Organism: Rubellimicrobium mesophilum DSM 19309. Proteins placed by automatic annotation (unreviewed entries).

Sub-pathway: isopentenyl diphosphate from 1-deoxy-D-xylulose 5-phosphate
Step 1 of 6: 1-deoxy-D-xylulose-5-phosphate reductoisomerase (EC 1.1.1.267). Genes: dxr (Rumeso_01208, A0A017HS96)
  2-C-methyl-D-erythritol 4-phosphate + NADP(+) = 1-deoxy-D-xylulose 5-phosphate + NADPH + H(+) [RHEA:13717]
Step 3 of 6: 4-(cytidine 5'-diphospho)-2-C-methyl-D-erythritol kinase (EC 2.7.1.148). Genes: ispE (Rumeso_01526, A0A017HR72)
  4-CDP-2-C-methyl-D-erythritol + ATP = 4-CDP-2-C-methyl-D-erythritol 2-phosphate + ADP + H(+) [RHEA:18437]
Step 4 of 6: 2-C-methyl-D-erythritol 2,4-cyclodiphosphate synthase (EC 4.6.1.12); 2-C-methyl-D-erythritol 4-phosphate cytidylyltransferase (EC 2.7.7.60). Genes: ispDF (Rumeso_04677, A0A017HGV8)
  4-CDP-2-C-methyl-D-erythritol 2-phosphate = 2-C-methyl-D-erythritol 2,4-cyclic diphosphate + CMP [RHEA:23864]
  2-C-methyl-D-erythritol 4-phosphate + CTP + H(+) = 4-CDP-2-C-methyl-D-erythritol + diphosphate [RHEA:13429]
Step 5 of 6: (E)-4-hydroxy-3-methylbut-2-enyl-diphosphate synthase (flavodoxin) (EC 1.17.7.3). Genes: ispG (Rumeso_02576, A0A017HPV1)
  (2E)-4-hydroxy-3-methylbut-2-enyl diphosphate + oxidized [flavodoxin] + H2O + 2 H(+) = 2-C-methyl-D-erythritol 2,4-cyclic diphosphate + reduced [flavodoxin] [RHEA:43604]
Step 6 of 6: 4-hydroxy-3-methylbut-2-enyl diphosphate reductase (EC 1.17.7.4). Genes: ispH (Rumeso_00358, A0A017HUH6)
  isopentenyl diphosphate + 2 oxidized [2Fe-2S]-[ferredoxin] + H2O = (2E)-4-hydroxy-3-methylbut-2-enyl diphosphate + 2 reduced [2Fe-2S]-[ferredoxin] + 2 H(+) [RHEA:24488]
  dimethylallyl diphosphate + 2 oxidized [2Fe-2S]-[ferredoxin] + H2O = (2E)-4-hydroxy-3-methylbut-2-enyl diphosphate + 2 reduced [2Fe-2S]-[ferredoxin] + 2 H(+) [RHEA:24825]

Pathway: isopentenyl diphosphate biosynthesis via DXP pathway (isoprenoid biosynthesis) in Rubellimicrobium mesophilum DSM 19309.
